A KEGG organism pathway
Organism: Purpureocillium lilacinum (Eukaryotes > Fungi > Ascomycetes > Sordariomycetes)
Genes are placed on KEGG's reference pathway by orthology. The organism may not use every step.

Genes:
* PLICBS_010333 (28891613): uncharacterized protein [K11654; EC 5.6.2.-]
* PLICBS_007120 (28885573): uncharacterized protein [K02326; EC 2.7.7.7]
* PLICBS_009451 (28890111): histone acetyltransferase type B subunit 2 [K10752]
* PLICBS_004823 (28890844): uncharacterized protein [K11643; EC 5.6.2.-]
* PLICBS_004314 (28892009): histone deacetylase [K06067; EC 3.5.1.98]
* PLICBS_002847 (28887607): SWI/SNF chromatin-remodeling complex subunit [K11648]
* PLICBS_001241 (28882755): uncharacterized protein [K11649]
* PLICBS_009204 (28888771): SWI/SNF complex component snf12 [K11650]
* PLICBS_010556 (28891363): putative DNA helicase ino80 [K11665; EC 5.6.2.-]
* PLICBS_000986 (28883002): uncharacterized protein [K11667]
* PLICBS_005643 (28884378): uncharacterized protein [K05610; EC 3.4.19.12]
* PLICBS_001301 (90642621): uncharacterized protein [K05610; EC 3.4.19.12]
* PLICBS_008485 (28889041): RuvB ATP-dependent DNA helicase pontin [K04499; EC 5.6.2.4]
* PLICBS_008446 (28889080): RuvB-like protein 2 [K11338; EC 5.6.2.3]
* PLICBS_000984 (28883004): nuclear actin-protein involved in chromatin remodeling [K11672]
* PLICBS_003142 (28887923): actin-like protein arp8 [K11673]
* PLICBS_009378 (28890042): uncharacterized protein [K11675]
* PLICBS_002357 (28887057): uncharacterized protein [K11676]
* PLICBS_005769 (28884522): uncharacterized protein [K03140]
* PLICBS_002903 (28887666): uncharacterized protein [K11680]
* PLICBS_004472 (28891229): NuA4 histone acetyltransferase subunit [K11400]
* PLICBS_000166 (28892375): swr1 complex component [K11661; EC 5.6.2.-]
* PLICBS_004893 (28890776): swr complex subunit [K11324]
* PLICBS_002932 (28887699): NuA4 histone H4 acetyltransferase complex and the SWR1 complex subunit [K11341]
* PLICBS_002272 (28886960): uncharacterized protein [K11664]
* PLICBS_005692 (28884436): histone H2A [K11251]
* PLICBS_008022 (28889548): histone H2A.Z [K11251]
* PLICBS_005923 (28884704): Actin-protein 6 [K11662]
* PLICBS_007036 (28885478): uncharacterized protein [K11663]
* PLICBS_009524 (28890184): uncharacterized protein [K08874]
* PLICBS_000939 (28883051): uncharacterized protein [K11343]
* PLICBS_008676 (28889915): enhancer of polycomb-like protein 1 [K11322]
* PLICBS_007209 (28885677): uncharacterized protein [K11344]
* PLICBS_004676 (28891004): histone acetyltransferase [K11304; EC 2.3.1.48]

Name of this pathway: ATP-dependent chromatin remodeling - Purpureocillium lilacinum
KEGG pathway plj03082
Class: Genetic Information Processing > Chromosome
